Protoheme biosynthesis in Acaryochloris thomasi RCC1774

Class: Porphyrin-containing compound metabolism. Proteins placed by automatic annotation (unreviewed entries).

Sub-pathway: protoheme from protoporphyrin-IX
Step 1 of 1: protoporphyrin ferrochelatase (EC 4.98.1.1); coproporphyrin ferrochelatase (EC 4.99.1.9). Genes: hemH_4 (C1752_09149, A0A2W1JKP0), hemH_1 (C1752_00624, A0A2W1JUB4)
  heme b + 2 H(+) = protoporphyrin IX + Fe(2+) [RHEA:22584]
  Fe-coproporphyrin III + 2 H(+) = coproporphyrin III + Fe(2+) [RHEA:49572]

Not placed at a step:
Member: coproporphyrin ferrochelatase (EC 4.99.1.9). Genes: hemH_2 (C1752_01127, A0A2W1JLD8)
  Fe-coproporphyrin III + 2 H(+) = coproporphyrin III + Fe(2+) [RHEA:49572]
